Organism: Ascochyta lentis. Proteins placed by automatic annotation (unreviewed entries).

Sub-pathway: L-leucine from 3-methyl-2-oxobutanoate
Step 2 of 4: 3-isopropylmalate dehydratase (EC 4.2.1.33). Genes: EKO04_007896 (A0A8H7J021)
  (2R,3S)-3-isopropylmalate = (2S)-2-isopropylmalate [RHEA:32287]
Step 3 of 4: 3-isopropylmalate dehydrogenase (EC 1.1.1.85). Genes: EKO04_011560 (A0A8H7IT63), EKO04_006648 (A0A8H7J0K7)
  (2R,3S)-3-isopropylmalate + NAD(+) = 4-methyl-2-oxopentanoate + CO2 + NADH [RHEA:32271]

Pathway: L-leucine biosynthesis (amino-acid biosynthesis) in Ascochyta lentis.
